GMP biosynthesis in Glacieibacterium frigidum

Class: Purine metabolism. Proteins placed by automatic annotation (unreviewed entries).

Sub-pathway: GMP from XMP (L-Gln route)
Step 1 of 1: GMP synthase (glutamine-hydrolyzing) (EC 6.3.5.2). Genes: guaA (FMM06_12815, A0A552U8M7)
  XMP + L-glutamine + ATP + H2O = GMP + L-glutamate + AMP + diphosphate + 2 H(+) [RHEA:11680]
